# Sulfur relay system - Pseudomonas silesiensis
KEGG pathway psil04122
Organism: Pseudomonas silesiensis (Prokaryotes > Bacteria > other Gammaproteobacteria > Pseudomonas)
Genes are placed on KEGG's reference pathway by orthology. The organism may not use every step.
Class: Genetic Information Processing > Folding, sorting and degradation

Ubiquitin and ubiquitin-like proteins (Ubls) are signalling messengers that control many cellular functions, such as cell proliferation, apoptosis, and DNA repair. It is suggested that Ub-protein modification evolved from prokaryotic sulfurtransfer systems. Molybdenum cofactor (Moco) and thiamin are sulfur-containing cofactors whose biosynthesis includes a key sulfur transfer step that uses unique sulfur carrier proteins, MoaD and ThiS. Ubiquitin, MoaD, and ThiS are all structurally related proteins whose C-termini are activated through adenylation by homologous E1-like enzymes. s2T biosynthesis may share similar chemistry with Moco and thiamin synthesis. In Saccharomyces cerevisiae, Urm1 and Uba4 function as part of a ubl protein conjugation system, though they have sequence homology to bacterial sulfur-transfer enzymes and the ability to function in sulfur transfer.

Interactions and regulation (reference wiring, genes placed by orthology):
  PMA3_07370 [iscS]/PMA3_24250 [iscS] activates PMA3_01995 [TST]/PMA3_28575 [TST].
  PMA3_07370 [iscS]/PMA3_24250 [iscS] activates PMA3_08550 [tusA]/PMA3_22500 [tusA].
  PMA3_08550 [tusA]/PMA3_22500 [tusA] activates PMA3_19505 [tusD].
  PMA3_19505 [tusD] activates PMA3_19510 [tusC] and PMA3_19520 [tusE].
  PMA3_19520 [tusE] activates mnmA by binding.
  PMA3_24560 [moaD] binds PMA3_03775 [moeB].
  PMA3_24560 [moaD] activates PMA3_24555 [MOCS2B].
  PMA3_07370 [iscS]/PMA3_24250 [iscS] activates PMA3_03775 [moeB].
  PMA3_19515 [tusB] activates PMA3_19510 [tusC].
  PMA3_07370 [iscS]/PMA3_24250 [iscS] activates PMA3_01190 [thiI].

Genes:
  PMA3_07370: class V aminotransferase [K04487; EC 2.8.1.7]
  PMA3_24250: cysteine desulfurase [K04487; EC 2.8.1.7]
  PMA3_01995: thiosulfate sulfurtransferase [K01011; EC 2.8.1.1, 2.8.1.2]
  PMA3_28575: 3-mercaptopyruvate sulfurtransferase [K01011; EC 2.8.1.1, 2.8.1.2]
  PMA3_08550: tRNA 2-thiouridine(34) synthase TusA [K04085; EC 2.8.1.-]
  PMA3_22500: response regulator SirA [K04085; EC 2.8.1.-]
  PMA3_19515: sulfur relay protein DsrH [K07237]
  PMA3_19510: tRNA 2-thiouridine(34) synthase TusC [K07236]
  PMA3_19505: tRNA 2-thiouridine(34) synthase TusD [K07235; EC 2.8.1.-]
  PMA3_19520: sulfur relay protein TusE [K11179; EC 2.8.1.-]
  mnmA (PMA3_19615): tRNA 2-thiouridine(34) synthase MnmA [K00566; EC 2.8.1.13]
  PMA3_24555: molybdenum cofactor biosynthesis protein MoaE [K03635; EC 2.8.1.12]
  PMA3_16155: cyclic pyranopterin phosphate synthase [K03639; EC 4.1.99.22]
  PMA3_06660: radical SAM protein [K03639; EC 4.1.99.22]
  PMA3_24560: molybdopterin synthase sulfur carrier subunit [K03636]
  PMA3_03775: molybdopterin-synthase adenylyltransferase [K21029; EC 2.7.7.80]
  moaC (PMA3_24565): cyclic pyranopterin monophosphate synthase accessory protein [K03637; EC 4.6.1.17]
  PMA3_16235: molybdenum cofactor biosynthesis protein [K03638; EC 2.7.7.75]
  PMA3_07170: molybdenum cofactor biosynthesis protein [K03638; EC 2.7.7.75]
  PMA3_01190: tRNA 4-thiouridine(8) synthase ThiI [K03151; EC 2.8.1.4]
  PMA3_28505: thiamine biosynthesis protein ThiS [K03154]
